Organism: Malus domestica
Source: PlantRegMap (part 4 of 5)
Method: promoter scan with the factor's binding motif, no further support

Genes with the motif in their promoter, continued:
MDP0000302312, MDP0000302320, MDP0000302321, MDP0000302442, MDP0000302456, MDP0000302490, MDP0000302498, MDP0000302499, MDP0000302506, MDP0000302512, MDP0000302534, MDP0000302555, MDP0000302585, MDP0000302597, MDP0000302604, MDP0000302677, MDP0000302681, MDP0000302716, MDP0000302754, MDP0000302758, MDP0000302770, MDP0000302772, MDP0000302776, MDP0000302778, MDP0000302779,
MDP0000302859, MDP0000302888, MDP0000302965, MDP0000302989, MDP0000303068, MDP0000303142, MDP0000303216, MDP0000303269, MDP0000303379, MDP0000303401, MDP0000303417, MDP0000303422, MDP0000303456, MDP0000303463, MDP0000303496, MDP0000303553, MDP0000303573, MDP0000303610, MDP0000303622, MDP0000303644, MDP0000303653, MDP0000303768, MDP0000303770, MDP0000303980, MDP0000303986,
MDP0000304032, MDP0000304141, MDP0000304147, MDP0000304231, MDP0000304252, MDP0000304270, MDP0000304289, MDP0000304327, MDP0000304347, MDP0000304448, MDP0000304459, MDP0000304497, MDP0000304528, MDP0000304533, MDP0000304573, MDP0000304584, MDP0000304625, MDP0000304650, MDP0000304651, MDP0000304668, MDP0000304685, MDP0000304771, MDP0000304784, MDP0000304854, MDP0000304892,
MDP0000304945, MDP0000305038, MDP0000305070, MDP0000305073, MDP0000305167, MDP0000305174, MDP0000305216, MDP0000305238, MDP0000305272, MDP0000305329, MDP0000305349, MDP0000305459, MDP0000305567, MDP0000305583, MDP0000305714, MDP0000305756, MDP0000305757, MDP0000305805, MDP0000305830, MDP0000305846, MDP0000305882, MDP0000305922, MDP0000305960, MDP0000305976, MDP0000306017,
MDP0000306020, MDP0000306032, MDP0000306035, MDP0000306090, MDP0000306123, MDP0000306198, MDP0000306200, MDP0000306278, MDP0000306329, MDP0000306332, MDP0000306358, MDP0000306381, MDP0000306479, MDP0000306564, MDP0000306612, MDP0000306653, MDP0000306656, MDP0000306669, MDP0000306680, MDP0000306704, MDP0000306741, MDP0000306760, MDP0000306808, MDP0000306850, MDP0000306852,
MDP0000306963, MDP0000307049, MDP0000307050, MDP0000307091, MDP0000307117, MDP0000307147, MDP0000307178, MDP0000307243, MDP0000307286, MDP0000307308, MDP0000307340, MDP0000307439, MDP0000307465, MDP0000307520, MDP0000307543, MDP0000307634, MDP0000307668, MDP0000307702, MDP0000307705, MDP0000307719, MDP0000307738, MDP0000307798, MDP0000307850, MDP0000307853, MDP0000307857,
MDP0000307867, MDP0000307912, MDP0000307975, MDP0000308010, MDP0000308043, MDP0000308056, MDP0000308058, MDP0000308157, MDP0000308169, MDP0000308206, MDP0000308221, MDP0000308237, MDP0000308261, MDP0000308310, MDP0000308336, MDP0000308379, MDP0000308456, MDP0000308523, MDP0000308543, MDP0000308548, MDP0000308559, MDP0000308573, MDP0000308633, MDP0000308680, MDP0000308706,
MDP0000308757, MDP0000308798, MDP0000308808, MDP0000308820, MDP0000308837, MDP0000308856, MDP0000308870, MDP0000308924, MDP0000308938, MDP0000308997, MDP0000309026, MDP0000309083, MDP0000309118, MDP0000309155, MDP0000309160, MDP0000309169, MDP0000309186, MDP0000309194, MDP0000309283, MDP0000309291, MDP0000309356, MDP0000309369, MDP0000309372, MDP0000309383, MDP0000309445,
MDP0000309469, MDP0000309477, MDP0000309484, MDP0000309505, MDP0000309637, MDP0000309651, MDP0000309681, MDP0000309747, MDP0000309755, MDP0000309760, MDP0000309799, MDP0000309874, MDP0000309915, MDP0000309916, MDP0000309933, MDP0000309946, MDP0000309992, MDP0000309999, MDP0000310004, MDP0000310092, MDP0000310109, MDP0000310118, MDP0000310152, MDP0000310168, MDP0000310179,
MDP0000310200, MDP0000310222, MDP0000310231, MDP0000310247, MDP0000310277, MDP0000310373, MDP0000310432, MDP0000310472, MDP0000310530, MDP0000310561, MDP0000310656, MDP0000310682, MDP0000310686, MDP0000310767, MDP0000310800, MDP0000310826, MDP0000310835, MDP0000310854, MDP0000310915, MDP0000310917, MDP0000310922, MDP0000310981, MDP0000311033, MDP0000311041, MDP0000311076,
MDP0000311130, MDP0000311133, MDP0000311185, MDP0000311221, MDP0000311304, MDP0000311317, MDP0000311389, MDP0000311406, MDP0000311556, MDP0000311617, MDP0000311681, MDP0000311782, MDP0000311836, MDP0000311943, MDP0000311990, MDP0000312017, MDP0000312032, MDP0000312037, MDP0000312044, MDP0000312054, MDP0000312083, MDP0000312090, MDP0000312093, MDP0000312143, MDP0000312162,
MDP0000312239, MDP0000312246, MDP0000312404, MDP0000312405, MDP0000312559, MDP0000312565, MDP0000312601, MDP0000312604, MDP0000312606, MDP0000312608, MDP0000312611, MDP0000312613, MDP0000312690, MDP0000312750, MDP0000312751, MDP0000312765, MDP0000312770, MDP0000312788, MDP0000312861, MDP0000312903, MDP0000312936, MDP0000312944, MDP0000312979, MDP0000312983, MDP0000313011,
MDP0000313033, MDP0000313034, MDP0000313051, MDP0000313102, MDP0000313114, MDP0000313132, MDP0000313282, MDP0000313355, MDP0000313472, MDP0000313476, MDP0000313504, MDP0000313533, MDP0000313546, MDP0000313594, MDP0000313657, MDP0000313689, MDP0000313704, MDP0000313741, MDP0000313791, MDP0000313816, MDP0000313820, MDP0000313925, MDP0000313964, MDP0000314002, MDP0000314005,
MDP0000314006, MDP0000314020, MDP0000314135, MDP0000314156, MDP0000314181, MDP0000314219, MDP0000314237, MDP0000314253, MDP0000314254, MDP0000314272, MDP0000314274, MDP0000314313, MDP0000314318, MDP0000314333, MDP0000314346, MDP0000314364, MDP0000314385, MDP0000314418, MDP0000314443, MDP0000314465, MDP0000314518, MDP0000314547, MDP0000314558, MDP0000314587, MDP0000314596,
MDP0000314606, MDP0000314632, MDP0000314646, MDP0000314729, MDP0000314765, MDP0000314776, MDP0000314884, MDP0000314958, MDP0000314968, MDP0000314980, MDP0000315002, MDP0000315011, MDP0000315038, MDP0000315045, MDP0000315075, MDP0000315078, MDP0000315108, MDP0000315175, MDP0000315187, MDP0000315201, MDP0000315228, MDP0000315265, MDP0000315270, MDP0000315316, MDP0000315402,
MDP0000315449, MDP0000315457, MDP0000315496, MDP0000315531, MDP0000315605, MDP0000315645, MDP0000315666, MDP0000315688, MDP0000315783, MDP0000315831, MDP0000315833, MDP0000315920, MDP0000315959, MDP0000315978, MDP0000316066, MDP0000316067, MDP0000316095, MDP0000316126, MDP0000316188, MDP0000316189, MDP0000316239, MDP0000316244, MDP0000316302, MDP0000316324, MDP0000316329,
MDP0000316359, MDP0000316388, MDP0000316482, MDP0000316497, MDP0000316513, MDP0000316584, MDP0000316586, MDP0000316606, MDP0000316607, MDP0000316653, MDP0000316656, MDP0000316685, MDP0000316738, MDP0000316818, MDP0000316852, MDP0000317018, MDP0000317074, MDP0000317079, MDP0000317113, MDP0000317249, MDP0000317285, MDP0000317403, MDP0000317414, MDP0000317417, MDP0000317420,
MDP0000317433, MDP0000317464, MDP0000317557, MDP0000317594, MDP0000317596, MDP0000317620, MDP0000317633, MDP0000317703, MDP0000317729, MDP0000317819, MDP0000317823, MDP0000317857, MDP0000317920, MDP0000317971, MDP0000317993, MDP0000318035, MDP0000318069, MDP0000318116, MDP0000318195, MDP0000318218, MDP0000318219, MDP0000318224, MDP0000318244, MDP0000318256, MDP0000318276,
MDP0000318427, MDP0000318455, MDP0000318487, MDP0000318499, MDP0000318530, MDP0000318548, MDP0000318554, MDP0000318654, MDP0000318657, MDP0000318670, MDP0000318763, MDP0000318859, MDP0000318868, MDP0000318888, MDP0000318965, MDP0000318968, MDP0000318977, MDP0000318989, MDP0000319013, MDP0000319015, MDP0000319024, MDP0000319075, MDP0000319110, MDP0000319111, MDP0000319120,
MDP0000319153, MDP0000319171, MDP0000319226, MDP0000319258, MDP0000319265, MDP0000319266, MDP0000319301, MDP0000319310, MDP0000319331, MDP0000319367, MDP0000319396, MDP0000319415, MDP0000319416, MDP0000319433, MDP0000319446, MDP0000319451, MDP0000319486, MDP0000319518, MDP0000319550, MDP0000319645, MDP0000319656, MDP0000319664, MDP0000319726, MDP0000319743, MDP0000319777,
MDP0000319815, MDP0000319827, MDP0000319833, MDP0000319869, MDP0000319871, MDP0000319920, MDP0000319947, MDP0000319964, MDP0000319966, MDP0000320002, MDP0000320033, MDP0000320056, MDP0000320084, MDP0000320088, MDP0000320093, MDP0000320151, MDP0000320172, MDP0000320200, MDP0000320213, MDP0000320239, MDP0000320243, MDP0000320263, MDP0000320286, MDP0000320295, MDP0000320308,
MDP0000320309, MDP0000320381, MDP0000320420, MDP0000320494, MDP0000320505, MDP0000320510, MDP0000320511, MDP0000320589, MDP0000320600, MDP0000320656, MDP0000320699, MDP0000320712, MDP0000320719, MDP0000320796, MDP0000320805, MDP0000320817, MDP0000320859, MDP0000320892, MDP0000320994, MDP0000321001, MDP0000321003, MDP0000321042, MDP0000321049, MDP0000321050, MDP0000321057,
MDP0000321061, MDP0000321089, MDP0000321176, MDP0000321267, MDP0000321317, MDP0000321347, MDP0000321349, MDP0000321444, MDP0000321473, MDP0000321483, MDP0000321493, MDP0000321498, MDP0000321535, MDP0000321553, MDP0000321593, MDP0000321660, MDP0000321679, MDP0000321770, MDP0000321771, MDP0000321776, MDP0000321851, MDP0000321862, MDP0000321891, MDP0000321910, MDP0000321913,
MDP0000321974, MDP0000321984, MDP0000321985, MDP0000321996, MDP0000322021, MDP0000322091, MDP0000322128, MDP0000322183, MDP0000322202, MDP0000322203, MDP0000322244, MDP0000322245, MDP0000322247, MDP0000322266, MDP0000322294, MDP0000322404, MDP0000322442, MDP0000322466, MDP0000322472, MDP0000322510, MDP0000322543, MDP0000322606, MDP0000322608, MDP0000322624, MDP0000322632,
MDP0000322698, MDP0000322880, MDP0000322989, MDP0000323027, MDP0000323123, MDP0000323263, MDP0000323291, MDP0000323604, MDP0000323652, MDP0000323911, MDP0000324057, MDP0000324144, MDP0000324162, MDP0000324175, MDP0000324392, MDP0000324641, MDP0000324718, MDP0000324726, MDP0000324919, MDP0000324950, MDP0000324960, MDP0000325237, MDP0000325473, MDP0000325652, MDP0000325739,
MDP0000325800, MDP0000325803, MDP0000325851, MDP0000325868, MDP0000326020, MDP0000326078, MDP0000326200, MDP0000326240, MDP0000326359, MDP0000326390, MDP0000326615, MDP0000326619, MDP0000326735, MDP0000326906, MDP0000327019, MDP0000327079, MDP0000327154, MDP0000327325, MDP0000327373, MDP0000327545, MDP0000327627, MDP0000328070, MDP0000328107, MDP0000328145, MDP0000328284,
MDP0000328318, MDP0000328563, MDP0000328817, MDP0000328856, MDP0000329063, MDP0000329131, MDP0000329597, MDP0000329654, MDP0000329941, MDP0000329942, MDP0000329955, MDP0000330164, MDP0000330240, MDP0000330296, MDP0000330297, MDP0000330332, MDP0000330403, MDP0000330537, MDP0000330738, MDP0000330834, MDP0000330904, MDP0000331219, MDP0000331388, MDP0000331536, MDP0000331619,
MDP0000332074, MDP0000332108, MDP0000332156, MDP0000332157, MDP0000332474, MDP0000332480, MDP0000332483, MDP0000332599, MDP0000332689, MDP0000332757, MDP0000332896, MDP0000332899, MDP0000333046, MDP0000333050, MDP0000333077, MDP0000333129, MDP0000333135, MDP0000333165, MDP0000333279, MDP0000333298, MDP0000333313, MDP0000333317, MDP0000333373, MDP0000333404, MDP0000333422,
MDP0000333631, MDP0000333691, MDP0000333926, MDP0000333952, MDP0000333956, MDP0000334009, MDP0000334023, MDP0000334081, MDP0000334210, MDP0000334293, MDP0000334311, MDP0000334396, MDP0000334454, MDP0000334585, MDP0000334586, MDP0000334947, MDP0000334963, MDP0000335044, MDP0000335149, MDP0000335163, MDP0000335933, MDP0000336024, MDP0000336126, MDP0000336128, MDP0000336256,
MDP0000336432, MDP0000336433, MDP0000336435, MDP0000336631, MDP0000336861, MDP0000336864, MDP0000336867, MDP0000336980, MDP0000337368, MDP0000337560, MDP0000337714, MDP0000337725, MDP0000337735, MDP0000337777, MDP0000337790, MDP0000337791, MDP0000337892, MDP0000337931, MDP0000337954, MDP0000338141, MDP0000338242, MDP0000338280, MDP0000338365, MDP0000338411, MDP0000338608,
MDP0000338689, MDP0000339022, MDP0000339212, MDP0000339213, MDP0000339222, MDP0000339332, MDP0000339480, MDP0000339506, MDP0000339553, MDP0000339917, MDP0000339928, MDP0000340176, MDP0000340450, MDP0000340511, MDP0000340616, MDP0000340653, MDP0000340812, MDP0000341028, MDP0000341142, MDP0000341275, MDP0000341277, MDP0000341311, MDP0000341407, MDP0000341576, MDP0000341601,
MDP0000341619, MDP0000341734, MDP0000341784, MDP0000341973, MDP0000342721, MDP0000342757, MDP0000343018, MDP0000343354, MDP0000343364, MDP0000343460, MDP0000343575, MDP0000343581, MDP0000343876, MDP0000343877, MDP0000344130, MDP0000344345, MDP0000344348, MDP0000344529, MDP0000344582, MDP0000344643, MDP0000344798, MDP0000344883, MDP0000344898, MDP0000344928, MDP0000345011,
MDP0000345090, MDP0000345166, MDP0000345442, MDP0000345477, MDP0000345606, MDP0000345880, MDP0000346226, MDP0000346227, MDP0000346285, MDP0000346342, MDP0000346449, MDP0000346481, MDP0000346522, MDP0000346611, MDP0000346650, MDP0000346687, MDP0000346700, MDP0000346791, MDP0000346864, MDP0000346891, MDP0000347416, MDP0000347668, MDP0000347722, MDP0000347839, MDP0000347851,
MDP0000347931, MDP0000348036, MDP0000348040, MDP0000348118, MDP0000348647, MDP0000348883, MDP0000348934, MDP0000349000, MDP0000349101, MDP0000349176, MDP0000349326, MDP0000349378, MDP0000349460, MDP0000349479, MDP0000349570, MDP0000349685, MDP0000349798, MDP0000349799, MDP0000349941, MDP0000350201, MDP0000350273, MDP0000350292, MDP0000350327, MDP0000350340, MDP0000350627,
MDP0000350845, MDP0000350976, MDP0000351118, MDP0000351383, MDP0000351396, MDP0000351483, MDP0000351987, MDP0000352025, MDP0000352234, MDP0000352325, MDP0000352480, MDP0000352520, MDP0000352572, MDP0000352616, MDP0000352704, MDP0000352745, MDP0000352792, MDP0000352858, MDP0000352877, MDP0000352893, MDP0000353053, MDP0000353057, MDP0000353347, MDP0000353353, MDP0000353392,
MDP0000353426, MDP0000353778, MDP0000353827, MDP0000353851, MDP0000353907, MDP0000354002, MDP0000354030, MDP0000354036, MDP0000354168, MDP0000354232, MDP0000354335, MDP0000354481, MDP0000354510, MDP0000354520, MDP0000354522, MDP0000354586, MDP0000354630, MDP0000354706, MDP0000354758, MDP0000354759, MDP0000354772, MDP0000354883, MDP0000355385, MDP0000355622, MDP0000355705,
MDP0000355717, MDP0000355769, MDP0000355908, MDP0000355935, MDP0000356004, MDP0000356050, MDP0000356181, MDP0000356275, MDP0000356350, MDP0000356382, MDP0000356415, MDP0000356579, MDP0000356583, MDP0000356700, MDP0000356798, MDP0000356801, MDP0000357039, MDP0000357057, MDP0000357157, MDP0000357226, MDP0000357231, MDP0000357281, MDP0000357449, MDP0000357488, MDP0000357743,
MDP0000357760, MDP0000357776, MDP0000357802, MDP0000357857, MDP0000357883, MDP0000357927, MDP0000357953, MDP0000357955, MDP0000358003, MDP0000358031, MDP0000358067, MDP0000358076, MDP0000358078, MDP0000358102, MDP0000358111, MDP0000358346, MDP0000358478, MDP0000358515, MDP0000358521, MDP0000358532, MDP0000358546, MDP0000358558, MDP0000358611, MDP0000358615, MDP0000358651,
MDP0000358659, MDP0000358677, MDP0000358798, MDP0000358823, MDP0000358895, MDP0000358912, MDP0000358915, MDP0000358949, MDP0000358977, MDP0000358998, MDP0000359034, MDP0000359040, MDP0000359053, MDP0000359055, MDP0000359194, MDP0000359266, MDP0000359338, MDP0000359363, MDP0000359452, MDP0000359460, MDP0000359619, MDP0000359735, MDP0000359742, MDP0000359767, MDP0000359771,
MDP0000359776, MDP0000359796, MDP0000359953, MDP0000360058, MDP0000360515, MDP0000360526, MDP0000360547, MDP0000360583, MDP0000360716, MDP0000360865, MDP0000360924, MDP0000360951, MDP0000361139, MDP0000361214, MDP0000361245, MDP0000361246, MDP0000361347, MDP0000361351, MDP0000361563, MDP0000361876, MDP0000361899, MDP0000361954, MDP0000361965, MDP0000361998, MDP0000362056,
MDP0000362318, MDP0000362503, MDP0000362505, MDP0000362677, MDP0000362929, MDP0000362980, MDP0000363054, MDP0000363586, MDP0000363789, MDP0000364164, MDP0000364232, MDP0000364275, MDP0000364301, MDP0000364335, MDP0000364470, MDP0000364615, MDP0000364685, MDP0000365013, MDP0000365135, MDP0000365274, MDP0000365363, MDP0000365549, MDP0000365600, MDP0000365712, MDP0000365840,
MDP0000365875, MDP0000365990, MDP0000366130, MDP0000366291, MDP0000366301, MDP0000366399, MDP0000366877, MDP0000367146, MDP0000367422, MDP0000367430, MDP0000367458, MDP0000367488, MDP0000367919, MDP0000368167, MDP0000368249, MDP0000368591, MDP0000368635, MDP0000368771, MDP0000368920, MDP0000368935, MDP0000369148, MDP0000369242, MDP0000369270, MDP0000369647, MDP0000369898,
MDP0000369997, MDP0000370002, MDP0000370017, MDP0000370184, MDP0000370374, MDP0000370413, MDP0000370448, MDP0000370504, MDP0000371681, MDP0000372258, MDP0000372473, MDP0000372847, MDP0000372904, MDP0000373103, MDP0000373126, MDP0000373251, MDP0000373964, MDP0000373966, MDP0000374319, MDP0000374466, MDP0000374490, MDP0000374719, MDP0000375005, MDP0000375181, MDP0000375826,
MDP0000376042, MDP0000376155, MDP0000376244, MDP0000376285, MDP0000376428, MDP0000376721, MDP0000377115, MDP0000377245, MDP0000377544, MDP0000378145, MDP0000379307, MDP0000379391, MDP0000379813, MDP0000379861, MDP0000379873, MDP0000379904, MDP0000380299, MDP0000380605, MDP0000380643, MDP0000381531, MDP0000381631, MDP0000381662, MDP0000381859, MDP0000381897, MDP0000381936,
MDP0000382588, MDP0000383043, MDP0000383112, MDP0000383372, MDP0000383422, MDP0000383738, MDP0000384344, MDP0000385086, MDP0000385713, MDP0000385781, MDP0000386815, MDP0000386840, MDP0000387669, MDP0000387702, MDP0000388292, MDP0000388582, MDP0000388929, MDP0000389025, MDP0000389026, MDP0000389097, MDP0000389147, MDP0000390327, MDP0000390429, MDP0000390437, MDP0000390645,
MDP0000391248, MDP0000391319, MDP0000391657, MDP0000392043, MDP0000392106, MDP0000392360, MDP0000392374, MDP0000392459, MDP0000392979, MDP0000393137, MDP0000393178, MDP0000393954, MDP0000393985, MDP0000394093, MDP0000394374, MDP0000394425, MDP0000394527, MDP0000394528, MDP0000394861, MDP0000395022, MDP0000395807, MDP0000395867, MDP0000395953, MDP0000396817, MDP0000396858,
MDP0000397164, MDP0000397302, MDP0000397652, MDP0000397971, MDP0000397984, MDP0000398316, MDP0000398595, MDP0000398788, MDP0000398807, MDP0000399295, MDP0000399671, MDP0000399958, MDP0000399991, MDP0000400114, MDP0000401076, MDP0000401886, MDP0000402527, MDP0000402529, MDP0000403071, MDP0000403091, MDP0000403195, MDP0000403352, MDP0000403546, MDP0000403731, MDP0000404409,
MDP0000404429, MDP0000404665, MDP0000404706, MDP0000405137, MDP0000405156, MDP0000405405, MDP0000405669, MDP0000405913, MDP0000406864, MDP0000407216, MDP0000407639, MDP0000408705, MDP0000408978, MDP0000409354, MDP0000409894, MDP0000410037, MDP0000410417, MDP0000410502, MDP0000410663, MDP0000410728, MDP0000411073, MDP0000411091, MDP0000411262, MDP0000411286, MDP0000411393,
MDP0000411779, MDP0000411909, MDP0000411919, MDP0000412607, MDP0000412781, MDP0000413631, MDP0000413903, MDP0000414288, MDP0000414452, MDP0000414898, MDP0000415109, MDP0000415558, MDP0000416146, MDP0000416323, MDP0000417351, MDP0000417542, MDP0000417632, MDP0000418633, MDP0000418974, MDP0000419045, MDP0000419128, MDP0000419442, MDP0000419496, MDP0000420267, MDP0000420268,
MDP0000420392, MDP0000420611, MDP0000421116, MDP0000421222, MDP0000421533, MDP0000421953, MDP0000422078, MDP0000422279, MDP0000422409, MDP0000422421, MDP0000422442, MDP0000422652, MDP0000422684, MDP0000422721, MDP0000422760, MDP0000422832, MDP0000423104, MDP0000423190, MDP0000423329, MDP0000423722, MDP0000424037, MDP0000424118, MDP0000424190, MDP0000424873, MDP0000425185,
MDP0000425942, MDP0000426374, MDP0000426630, MDP0000426964, MDP0000427068, MDP0000427753, MDP0000428264, MDP0000428284, MDP0000428601, MDP0000429169, MDP0000429728, MDP0000429824, MDP0000429919, MDP0000430145, MDP0000430184, MDP0000430706, MDP0000430814, MDP0000430942, MDP0000431101, MDP0000431572, MDP0000431602, MDP0000432402, MDP0000432871, MDP0000432934, MDP0000433049,
MDP0000433058, MDP0000433167, MDP0000433170, MDP0000433567, MDP0000434309, MDP0000434539, MDP0000435717, MDP0000436829, MDP0000436968, MDP0000437402, MDP0000437590, MDP0000437643, MDP0000438046, MDP0000438093, MDP0000438728, MDP0000438977, MDP0000439439, MDP0000439832, MDP0000440147, MDP0000440796, MDP0000441166, MDP0000441376, MDP0000441454, MDP0000441505, MDP0000441764,
MDP0000441891, MDP0000442350, MDP0000442374, MDP0000442611, MDP0000442780, MDP0000442867, MDP0000443290, MDP0000443324, MDP0000443803, MDP0000443824, MDP0000444083, MDP0000444229, MDP0000444794, MDP0000444961, MDP0000445391, MDP0000445749, MDP0000445844, MDP0000446270, MDP0000446336, MDP0000446522, MDP0000446783, MDP0000446927, MDP0000447975, MDP0000448256, MDP0000448988,
MDP0000449130, MDP0000449247, MDP0000449345, MDP0000449918, MDP0000450460, MDP0000451172, MDP0000451350, MDP0000452125, MDP0000452126, MDP0000452432, MDP0000452534, MDP0000453114, MDP0000453207, MDP0000454229, MDP0000454420, MDP0000454459, MDP0000454854, MDP0000455019, MDP0000455073, MDP0000455515, MDP0000455539, MDP0000455604, MDP0000455628, MDP0000455689, MDP0000456084,
MDP0000456223, MDP0000457027, MDP0000457052, MDP0000457996, MDP0000458351, MDP0000458576, MDP0000459059, MDP0000459412, MDP0000459794, MDP0000460402, MDP0000460602, MDP0000461039, MDP0000461409, MDP0000462091, MDP0000462149, MDP0000462161, MDP0000462163, MDP0000462344, MDP0000462461, MDP0000462841, MDP0000462878, MDP0000463041, MDP0000463117, MDP0000463398, MDP0000463867,
MDP0000464121, MDP0000464598, MDP0000466017, MDP0000467361, MDP0000467732, MDP0000467988, MDP0000468038, MDP0000468201, MDP0000469046, MDP0000469836, MDP0000470279, MDP0000470297, MDP0000470688, MDP0000470728, MDP0000470887, MDP0000470916, MDP0000471520, MDP0000472176, MDP0000472380, MDP0000472408, MDP0000472409, MDP0000472670, MDP0000472864, MDP0000473323, MDP0000473912,
MDP0000474626, MDP0000474746, MDP0000475473, MDP0000475754, MDP0000476668, MDP0000477220, MDP0000477768, MDP0000477969, MDP0000478464, MDP0000478607, MDP0000478638, MDP0000478657, MDP0000478769, MDP0000478954, MDP0000479113, MDP0000479177, MDP0000479478, MDP0000479652, MDP0000479943, MDP0000479961, MDP0000480170, MDP0000480923, MDP0000481317, MDP0000481448, MDP0000481590,
MDP0000481610, MDP0000481698, MDP0000482030, MDP0000482184, MDP0000482384, MDP0000482418, MDP0000482871, MDP0000482907, MDP0000483718, MDP0000483979, MDP0000484484, MDP0000485024, MDP0000485327, MDP0000485718, MDP0000485736, MDP0000486223, MDP0000486790, MDP0000486799, MDP0000486854, MDP0000487152, MDP0000487357, MDP0000487987, MDP0000488113, MDP0000488206, MDP0000488395,
MDP0000488588, MDP0000488621, MDP0000488877, MDP0000489101, MDP0000489357, MDP0000489706, MDP0000489815, MDP0000490152, MDP0000490200, MDP0000490329, MDP0000490443, MDP0000490463, MDP0000490627, MDP0000490696, MDP0000491107, MDP0000491593, MDP0000492026, MDP0000492954, MDP0000493184, MDP0000493188, MDP0000493714, MDP0000493719, MDP0000493795, MDP0000493838, MDP0000493881,
MDP0000493891, MDP0000493936, MDP0000494013, MDP0000494175, MDP0000494181, MDP0000494502, MDP0000494650, MDP0000494922, MDP0000494946, MDP0000495342, MDP0000495468, MDP0000495595, MDP0000495694, MDP0000496071, MDP0000496288, MDP0000496515, MDP0000496604, MDP0000497075, MDP0000497083, MDP0000497313, MDP0000497335, MDP0000497559, MDP0000497565, MDP0000497569, MDP0000497686,
MDP0000497724, MDP0000498429, MDP0000498882, MDP0000499091, MDP0000499284, MDP0000499606, MDP0000499667, MDP0000500157, MDP0000500503, MDP0000500658, MDP0000501350, MDP0000501473, MDP0000502284, MDP0000502392, MDP0000502650, MDP0000503275, MDP0000503672, MDP0000503736, MDP0000503774, MDP0000504079, MDP0000504742, MDP0000505481, MDP0000505700, MDP0000506624, MDP0000506720,
MDP0000506753, MDP0000507001, MDP0000507674, MDP0000507950, MDP0000508747, MDP0000508761, MDP0000508991, MDP0000509016, MDP0000509087, MDP0000509269, MDP0000509364, MDP0000509438, MDP0000509877, MDP0000510089, MDP0000510223, MDP0000510248, MDP0000510373, MDP0000510393, MDP0000511573, MDP0000511675, MDP0000511757, MDP0000511847, MDP0000512495, MDP0000512591, MDP0000512850,
MDP0000513048, MDP0000513356, MDP0000513431, MDP0000513735, MDP0000514448, MDP0000514731, MDP0000515024, MDP0000515096, MDP0000515187, MDP0000515381, MDP0000515395, MDP0000515865, MDP0000516398, MDP0000516523, MDP0000516623, MDP0000516713, MDP0000517004, MDP0000517257, MDP0000517955, MDP0000518445, MDP0000518777, MDP0000518858, MDP0000518885, MDP0000519214, MDP0000519234,
MDP0000519742, MDP0000520089, MDP0000520097, MDP0000520325, MDP0000520421, MDP0000520462, MDP0000521309, MDP0000521940, MDP0000522743, MDP0000522770, MDP0000522954, MDP0000522955, MDP0000523010, MDP0000523096, MDP0000523104, MDP0000523142, MDP0000523619, MDP0000523628, MDP0000523939, MDP0000524028, MDP0000524742, MDP0000525093, MDP0000525273, MDP0000525980, MDP0000526206,
MDP0000526363, MDP0000526368, MDP0000526864, MDP0000527266, MDP0000527590, MDP0000527615, MDP0000527695, MDP0000527802, MDP0000527966, MDP0000528167, MDP0000528363, MDP0000528435, MDP0000528616, MDP0000528666, MDP0000528857, MDP0000528982, MDP0000529203, MDP0000529287, MDP0000529756, MDP0000529903, MDP0000530525, MDP0000530919, MDP0000531275, MDP0000532093, MDP0000532327,
MDP0000532449, MDP0000532759, MDP0000533067, MDP0000533075, MDP0000533216, MDP0000533239, MDP0000533370, MDP0000533373, MDP0000533790, MDP0000534175, MDP0000534197, MDP0000534210, MDP0000534726, MDP0000534780, MDP0000534808, MDP0000535127, MDP0000535247, MDP0000536442, MDP0000537135, MDP0000537155, MDP0000537360, MDP0000538003, MDP0000538042, MDP0000538186, MDP0000538536,
MDP0000538645, MDP0000539123, MDP0000539552, MDP0000539579, MDP0000539667, MDP0000540495, MDP0000540858, MDP0000542046, MDP0000542507, MDP0000542539, MDP0000542871, MDP0000542953, MDP0000543018, MDP0000543088, MDP0000543169, MDP0000543483, MDP0000543696, MDP0000543856, MDP0000543964, MDP0000544957, MDP0000544996, MDP0000545106, MDP0000545129, MDP0000545213, MDP0000545420,
MDP0000545759, MDP0000546004, MDP0000546264, MDP0000546289, MDP0000546392, MDP0000546399, MDP0000546792, MDP0000547171, MDP0000547757, MDP0000547788, MDP0000547986, MDP0000548066, MDP0000548396, MDP0000548690, MDP0000550049, MDP0000550058, MDP0000550069, MDP0000550659, MDP0000550915, MDP0000551040, MDP0000551192, MDP0000551492, MDP0000552093, MDP0000552153, MDP0000552175

Regulon: MDP0000273251 targets
